Pyridoxine 5'-phosphate biosynthesis in Sus scrofa

Class: Cofactor biosynthesis. Proteins placed by automatic annotation (unreviewed entries).

Sub-pathway: pyridoxine 5'-phosphate from D-erythrose 4-phosphate
Step 3 of 5: phosphoserine transaminase (EC 2.6.1.52). Genes: PSAT1 (F1SIJ9)
  O-phospho-L-serine + 2-oxoglutarate = 3-phosphooxypyruvate + L-glutamate [RHEA:14329]
